Organism: Oryza sativa ssp. japonica
Source: MapMan bin assignment (PLAZA 5.0)

Genes assigned to this bin (3):
- LOC4324616 (ubiquitin C-terminal hydrolase 13)
- LOC4352242 (ubiquitin C-terminal hydrolase 12)
- LOC9270404 (ubiquitin C-terminal hydrolase 12)

MapMan bin: DNA damage response > nucleotide excision repair (NER) > transcription-coupled nucleotide excision repair (TC-NER) > deubiquitinase (UBP12-13)
Identifier: 14.6.2.3
Parent bin: DNA damage response > nucleotide excision repair (NER) > transcription-coupled nucleotide excision repair (TC-NER)
